Streptomycin biosynthesis in Microbacterium laevaniformans
Subsystem of 36807.3 (emmamglass/ProbioticsAndWomensHealth), a genome-scale metabolic model of Microbacterium laevaniformans. It holds 6 reactions and 13 genes.
The model file names no subsystems; reactions are grouped by the subsystem or pathway that their identifiers have in BiGG, VMH, KEGG or MetaCyc, so a group may be only a fragment of its pathway.
Gene identifiers with a prefix, such as mhos:CXR34_04460, appear to be sequence matches in KEGG and can belong to other species.

1. Myo-Inositol-1(Or 4)-Monophosphatase, EC 3.1.3.25
   Inositol 3-phosphate + H2O → Phosphate + L-Inositol  (cytosol)
   Genes: mhos:CXR34_04460

2. myo-Inositol:NAD+ 2-oxidoreductase, EC 1.1.1.18
   L-Inositol + NAD ⇌ 2-Inosose + NADH + H+  (cytosol)
   Genes: muh:HYN43_022425

3. Hexokinase, EC 2.7.1.1, 2.7.1.2
   D-Glucose + ATP ⇌ D-glucose-6-phosphate + ADP + H+  (cytosol)
   Genes: aza:AZKH_2682 or mhos:CXR34_11830 or mhos:CXR34_14465 or mhos:CXR34_03210 or jsv:CNX70_12780 or myl:C3E77_01360 or art:Arth_0580

4. Dttp:Alpha-D-Glucose-1-Phosphate Thymidylyltransferase, EC 2.7.7.24
   Glucose-1-phosphate + TTP ⇌ PPi + dTDPglucose  (cytosol)
   Genes: mpal:BO218_13485

5. Dtdp-Glucose 4,6-Dehydratase, EC 4.2.1.46
   dTDPglucose → dTDP-4-oxo-6-deoxy-D-glucose + H2O  (cytosol)
   Genes: mhos:CXR34_13790 or hma:rrnAC2178

6. dTDP-4-dehydro-6-deoxy-D-glucose 3,5-epimerase, EC 5.1.3.13
   dTDP-4-oxo-6-deoxy-D-glucose ⇌ dTDP-4-oxo-L-rhamnose  (cytosol)
   Genes: aos:AXE84_07840